UMP biosynthesis via salvage pathway in Acinetobacter haemolyticus CIP 64.3 = MTCC 9819

Class: Pyrimidine metabolism. Proteins placed by automatic annotation (unreviewed entries).

Sub-pathway: UMP from uracil
Step 1 of 1: uracil phosphoribosyltransferase (EC 2.4.2.9). Genes: upp (F927_01596, N9F5Q8)
  UMP + diphosphate = 5-phospho-alpha-D-ribose 1-diphosphate + uracil [RHEA:13017]
